Flavobacterium psychrophilum FPS-S6-R14

Carbohydrate-active enzymes of this genome, by CAZy family (locus or protein name [GenBank protein]).
Taxonomy ID: 96345
Lineage: cellular organisms; Bacteria; Pseudomonadati; FCB group; Bacteroidota/Chlorobiota group; Bacteroidota; Flavobacteriia; Flavobacteriales; Flavobacteriaceae; Flavobacterium
Glycoside Hydrolases (GH) in 9 proteins; GlycosylTransferases (GT) in 52 proteins; Carbohydrate Esterases (CE) in 4 proteins; Carbohydrate-Binding Modules (CBM) in 6 proteins

GH3
  MWN45_11220 [UPF32287.1]
GH5
  MWN45_10100 [UPF32084.1]
GH13
  MWN45_05550 [UPF33593.1]
GH23
  MWN45_07440 [UPF31583.1]
GH23+CBM50+CBM50+CBM50+CBM50
  MWN45_03975 [UPF33298.1]
GH25
  MWN45_01520 [UPF32829.1]
GH73
  MWN45_07990 [UPF31688.1]
GH73+CBM50
  MWN45_01355 [UPF32796.1]
GH171
  MWN45_02320 [UPF32978.1]
GT2
  MWN45_09310 [UPF31942.1]
  MWN45_08340 [UPF31756.1]
  MWN45_01635 [UPF32849.1]
  MWN45_02210 [UPF32961.1]
  MWN45_01650 [UPF32852.1]
  MWN45_02215 [UPF32962.1]
  MWN45_01780 [UPF32878.1]
  MWN45_01630 [UPF32848.1]
  MWN45_02635 [UPF33040.1]
  MWN45_09270 [UPF31934.1]
  MWN45_10085 [UPF32081.1]
  MWN45_12070 [UPF32451.1]
  MWN45_09290 [UPF31938.1]
  MWN45_10680 [UPF32196.1]
  MWN45_01580 [UPF32838.1]
  MWN45_01010 [UPF32734.1]
  MWN45_09320 [UPF31944.1]
  MWN45_08200 [UPF31729.1]
  MWN45_08195 [UPF31728.1]
  MWN45_01585 [UPF32839.1]
  MWN45_05050 [UPF33500.1]
  MWN45_03755 [UPF33255.1]
  MWN45_04775 [UPF33447.1]
GT4
  MWN45_01755 [UPF32873.1]
  MWN45_09285 [UPF31937.1]
  MWN45_08185 [UPF31726.1]
  MWN45_11200 (BshA) [UPF32283.1]
  MWN45_01640 [UPF32850.1]
  MWN45_01560 [UPF32834.1]
  MWN45_01590 [UPF32840.1]
  MWN45_01565 [UPF32835.1]
  MWN45_09325 [UPF31945.1]
  MWN45_07525 [UPF31599.1]
GT5
  MWN45_04510 (fragment) [UPF33400.1]
GT9
  MWN45_03720 [UPF33757.1]
GT19
  MWN45_03010 (LpxB) [UPF33112.1]
GT28
  MWN45_07225 (MurG) [UPF31542.1]
GT30
  MWN45_06040 [UPF33689.1]
GT51
  MWN45_02520 (PbpC) [UPF33017.1]
  MWN45_03100 (MtgA) [UPF33130.1]
  MWN45_04465 [UPF33391.1]
  MWN45_04005 [UPF33303.1]
GT119
  MWN45_03470 (RodA) [UPF33201.1]
  MWN45_07220 [UPF31541.1]
GTnc
  MWN45_01655 [UPF32853.1]
  MWN45_08500 [UPF31788.1]
  MWN45_10105 [UPF32085.1]
  MWN45_08180 [UPF31725.1]
  MWN45_00430 [UPF32624.1]
  MWN45_01620 [UPF32846.1]
  MWN45_11295 [UPF32302.1]
  MWN45_05845 [UPF33652.1]
CE4
  MWN45_02665 [UPF33046.1]
  MWN45_05490 [UPF33585.1]
CE11
  MWN45_10290 [UPF32120.1]
CE14
  MWN45_11730 (Bshb1) [UPF32388.1]
CBM50
  MWN45_02110 (LysM) [UPF32942.1]
CBM50+CBM50+CBM50
  MWN45_01420 [UPF32809.1]
  MWN45_08035 [UPF31697.1]
CBM50+CBM50+CBM50+CBM50
  MWN45_08030 [UPF31696.1]